Organism: Zea mays CML247
Source: MaizeGDB_E2P2_CML247 E2P2 pathway table (computationally predicted pathway/genome database)

Reaction steps:
1. L-tyrosine + H+ => tyramine + CO2 (EC 4.1.1.28, 4.1.1.25)
   enzyme: aromatic-L-amino-acid decarboxylase, encoded by Zm00023ab007570, Zm00023ab007580, Zm00023ab007600, Zm00023ab050630, Zm00023ab301410
2. feruloyl-CoA + tyramine => H+ + N-feruloyltyramine + coenzyme A (EC 2.3.1.110)
   no enzyme is linked to this step in the database
3. tyramine + (E)-cinnamoyl-CoA => H+ + cinnamoyltyramine + coenzyme A (EC 2.3.1.110)
   no enzyme is linked to this step in the database
   follows step 1
4. tyramine + sinapoyl-CoA => H+ + sinapoyltyramine + coenzyme A (EC 2.3.1.110)
   no enzyme is linked to this step in the database
   follows step 1
5. (E)-4-coumaroyl-CoA + tyramine => H+ + p-coumaroyltyramine + coenzyme A (EC 2.3.1.110)
   no enzyme is linked to this step in the database
   follows step 1

Genes (5): Zm00023ab007570, Zm00023ab007580, Zm00023ab007600, Zm00023ab050630, Zm00023ab301410

This is the pathway hydroxycinnamic acid tyramine amides biosynthesis

Identifier: PWY-5474
Synonyms: hydroxycinnamic acid amides biosynthesis
Pathway class: Nitrogen-Containing Secondary Compound Biosynthesis
Expected taxonomic range: Embryophyta
Expected taxonomic range: Embryophyta
References: PMID 10879473, 9933628, 12228382, 10467029, 9288939

Summary (from the reference record of this pathway):
Like hydroxycinnamic acid serotonin amides (hydroxycinnamic acid serotonin amides biosynthesis), hydroxycinnamic acid tyramine amides belong to the larger group of N-hydroxycinnamic acid amides (HCAAs). HCAAs are synthesized by the condensation of hydroxycinnamoyl-CoA thioesters and aromatic amines. The hydroxycinnamoyl-CoA thioesters include cinnamoyl-CoA, p-coumaroyl-CoA, caffeoyl-CoA, feruloyl-CoA and sinapoyl-CoA. The aromatic amines include tyramine, octopamine, tryptamine, serotonin, dopamine and noradrenaline. The biosynthesis of HCAAs of tyramine is catalyzed by tyramine N-hydroxycinnamoyltransferase (THT). Hydroxycinnamic acid tyramine amides are wide-spread in higher plants. They are frequently found insoluble constituents of the cell wall. Incorporation of hydroxycinnamic acid tyramine amides into cell wall is believed to enhance the efficiency of cell all to act as a barrier against pathogens by increasing the rigidity and decreasing the digestibility of the cell wall. In agreement with their proposed roles, the potato THT activity was shown increase upon pathogen (P. infestans) infection, and also increase in wounded tuber[PMID 9933628].
